# Carbon fixation pathways in prokaryotes - Actinobacillus lignieresii
KEGG pathway alig00720
Organism: Actinobacillus lignieresii (Prokaryotes > Bacteria > other Gammaproteobacteria > Actinobacillus)
Derived from the reference map by orthology, which does not show that the pathway is active here.
Class: Metabolism > Energy metabolism

[Phosphate acetyltransferase-acetate kinase pathway, acetyl-CoA => acetate (module M00579, complete in this genome)]
1. Acetyl-CoA <=> Acetyl phosphate. Acetyl-CoA + Orthophosphate <=> CoA + Acetyl phosphate (R00230, EC 2.3.1.8). Catalysed by phosphate acetyltransferase: pta_1 (NCTC10568_00812), pta_2 (NCTC10568_00813).
2. Acetyl phosphate <=> Acetate. ATP + Acetate <=> ADP + Acetyl phosphate (R00315, EC 2.7.2.1). Catalysed by acetate kinase: ackA (NCTC10568_00811).

[Further reactions]
  Acetyl-CoA => Malonyl-CoA. ATP + Acetyl-CoA + HCO3- <=> ADP + Orthophosphate + Malonyl-CoA (R00742, EC 6.4.1.2). Catalysed by acetyl-CoA carboxylase, biotin carboxylase subunit: accC (NCTC10568_02262); acetyl-CoA carboxylase carboxyl transferase subunit alpha: accA (NCTC10568_01846); acetyl-CoA carboxylase carboxyl transferase subunit beta: accD (NCTC10568_00824); acetyl-CoA carboxylase biotin carboxyl carrier protein: accB (NCTC10568_02261).
  Succinate <=> Fumarate. Quinone + Succinate <=> Hydroquinone + Fumarate (R02164, EC 1.3.5.1). Catalysed by succinate dehydrogenase flavoprotein subunit: frdA_3 (NCTC10568_01871); succinate dehydrogenase iron-sulfur subunit: frdB (NCTC10568_01870); succinate dehydrogenase subunit C: frdC (NCTC10568_01869); succinate dehydrogenase subunit D: frdD (NCTC10568_01868).
  Fumarate <=> (S)-Malate. (S)-Malate <=> Fumarate + H2O (R01082, EC 4.2.1.2). Catalysed by fumarate hydratase, class II: fumC (NCTC10568_02133).
  Phosphoenolpyruvate => Oxaloacetate. Orthophosphate + Oxaloacetate <=> H2O + Phosphoenolpyruvate + CO2 (R00345, EC 4.1.1.31). Catalysed by phosphoenolpyruvate carboxylase: ppc (NCTC10568_01184).
  Oxaloacetate => (S)-Malate. (S)-Malate + NAD+ <=> Oxaloacetate + NADH + H+ (R00342, EC 1.1.1.37). Catalysed by malate dehydrogenase: mdh (NCTC10568_01610).
  Succinate => Succinyl-CoA. ATP + Succinate + CoA <=> ADP + Orthophosphate + Succinyl-CoA (R00405, EC 6.2.1.5). Catalysed by succinyl-CoA synthetase alpha subunit: sucD (NCTC10568_01060); succinyl-CoA synthetase beta subunit: sucC (NCTC10568_01059).
  Formate + Tetrahydrofolate => 10-Formyltetrahydrofolate. Tetrahydrofolate + Formate + ATP <=> ADP + Orthophosphate + 10-Formyltetrahydrofolate (R00943, EC 6.3.4.3). Catalysed by formate--tetrahydrofolate ligase: fhs (NCTC10568_01044).
  10-Formyltetrahydrofolate => 5,10-Methenyltetrahydrofolate. 5,10-Methenyltetrahydrofolate + H2O <=> 10-Formyltetrahydrofolate + H+ (R01655, EC 3.5.4.9). Catalysed by methylenetetrahydrofolate dehydrogenase (NADP+) / methenyltetrahydrofolate cyclohydrolase: folD (NCTC10568_00394).
  5,10-Methenyltetrahydrofolate => 5,10-Methylenetetrahydrofolate. 5,10-Methylenetetrahydrofolate + NADP+ <=> 5,10-Methenyltetrahydrofolate + NADPH (R01220, EC 1.5.1.5). Catalysed by methylenetetrahydrofolate dehydrogenase (NADP+) / methenyltetrahydrofolate cyclohydrolase: folD.
  5,10-Methylenetetrahydrofolate => 5-Methyltetrahydrofolate. 5-Methyltetrahydrofolate + NAD+ <=> 5,10-Methylenetetrahydrofolate + NADH + H+ (R07168, EC 1.5.1.54). Catalysed by methylenetetrahydrofolate reductase (NADH): metF (NCTC10568_00442).

[Modules complete in this genome]
  Phosphate acetyltransferase-acetate kinase pathway, acetyl-CoA => acetate (M00579)
